# Protein biosynthesis > organelle machinery > plastidial ribosome > small ribosomal subunit proteome > component psRPS9

Organism: Anthoceros agrestis
Source: MapMan bin assignment (PLAZA 5.0)

Genes assigned to this bin (1):
- AagrBONN_evm.TU.Sc2ySwM_228.614

Identifier: 17.7.2.2.9
Parent bin: Protein biosynthesis > organelle machinery > plastidial ribosome > small ribosomal subunit proteome
